One subsystem of EMBL GEMs Solibacillus silvestris DSM 12223, a genome-scale metabolic model of Solibacillus silvestris DSM 12223: 13 reactions and 8 genes.
The model file names no subsystems; reactions are grouped by the subsystem or pathway that their identifiers have in BiGG, VMH, KEGG or MetaCyc, so a group may be only a fragment of its pathway.

reaction | equation | compartment | EC | gene rule | PMID
3  nucleotidase  3  AMP | H2O + 3'-AMP → Adenosine + Phosphate | cytosol | 3.1.3.6 | WP_008405122.1 | -
3  nucleotidase  3  UMP | H2O + 3'-UMP → Phosphate + Uridine | cytosol | 3.1.3.6 | WP_008405122.1 | -
3  nucleotidase  3  cMP | H2O + 3'-cmp → Cytidine + Phosphate | cytosol | 3.1.3.6 | WP_008405122.1 | -
3  nucleotidase  guanosine 3  phosphate | H2O + 3'-GMP → Guanosine + Phosphate | cytosol | 3.1.3.6 | WP_008405122.1 | -
Deoxycytidine kinase | ATP + Deoxycytidine → ADP + DCMP + H+ | cytosol | 2.7.1.145, 2.7.1.213, 2.7.1.74 | WP_008408612.1 | -
Deoxyinosine kinase | ATP + Deoxyinosine → ADP + DIMP | cytosol | - | WP_008408611.1 | -
NAD kinase  GTP | GTP + NAD+ → GDP + H+ + NADP+ | cytosol | 2.7.1.23 | WP_008403565.1 | -
NAD kinase  dATP | DATP + NAD+ → DADP + H+ + NADP+ | cytosol | 2.7.1.23 | WP_008403565.1 | -
NAD kinase  dGTP | DGTP + NAD+ → DGDP + H+ + NADP+ | cytosol | 2.7.1.23 | WP_008403565.1 | -
NAD kinase  dCTP | DCTP + NAD+ → DCDP + H+ + NADP+ | cytosol | 2.7.1.23 | WP_008403565.1 | -
NAD kinase  dTTP | DTTP + NAD+ → DTDP + H+ + NADP+ | cytosol | 2.7.1.23 | WP_008403565.1 | -
Phosphoribosylformylglycinamidine synthase | ATP + N2-Formyl-N1-(5-phospho-D-ribosyl)glycinamide + L-Glutamine + H2O → ADP + 2-(Formamido)-N1-(5-phospho-D-ribosyl)acetamidine + L-Glutamate + 2 H+ + Phosphate | cytosol | 6.3.5.3 | WP_008408736.1 and WP_008408737.1 and WP_008408738.1 | -
Phosphoribosylaminoimidazole synthetase | ATP + 2-(Formamido)-N1-(5-phospho-D-ribosyl)acetamidine → ADP + 5-amino-1-(5-phospho-D-ribosyl)imidazole + H+ + Phosphate | cytosol | 6.3.3.1 | WP_008408734.1 | -

Subsystem: Nucleotides and nucleic acids